Pathway: Glyoxylate and dicarboxylate metabolism - Subdoligranulum variabile
KEGG pathway svj00630
Organism: Subdoligranulum variabile (Prokaryotes > Bacteria > Clostridia > Subdoligranulum)
Genes are placed on KEGG's reference pathway by orthology. The organism may not use every step.
Class: Metabolism > Carbohydrate metabolism

Reactions:
- Acetyl-CoA => Acetoacetyl-CoA. 2 Acetyl-CoA <=> CoA + Acetoacetyl-CoA (R00238, EC 2.3.1.9). Catalysed by acetyl-CoA C-acetyltransferase: NQ490_10955.
- 2-Phosphoglycolate => Glycolate. 2-Phosphoglycolate + H2O <=> Glycolate + Orthophosphate (R01334, EC 3.1.3.18). Catalysed by phosphoglycolate phosphatase: NQ490_07395, NQ490_13340.
- Glycine => L-Serine. 5,10-Methylenetetrahydrofolate + Glycine + H2O <=> Tetrahydrofolate + L-Serine (R00945, EC 2.1.2.1). Catalysed by glycine hydroxymethyltransferase: NQ490_09670.
- Acetyl-CoA + Oxaloacetate <=> Citrate. Citrate + CoA <=> Acetyl-CoA + H2O + Oxaloacetate (R00351, EC 2.3.3.5). Catalysed by 2-methylcitrate synthase: NQ490_05205, NQ490_09695.
- L-Glutamate => L-Glutamine. ATP + L-Glutamate + Ammonia <=> ADP + Orthophosphate + L-Glutamine (R00253, EC 6.3.1.2). Catalysed by glutamine synthetase: NQ490_08650, NQ490_08655.
- L-Glutamine + 2-Oxoglutarate => L-Glutamate. 2 L-Glutamate + 2 Oxidized ferredoxin <=> L-Glutamine + 2-Oxoglutarate + 2 Reduced ferredoxin + 2 H+ (R00021, EC 1.4.7.1). Catalysed by glutamate synthase (ferredoxin): gltB (NQ490_13625).
- D-Glycerate <=> 2-Hydroxy-3-oxopropanoate. D-Glycerate + NAD+ <=> 2-Hydroxy-3-oxopropanoate + NADH + H+ (R01745, EC 1.1.1.60). Catalysed by 2-hydroxy-3-oxopropionate reductase: garR (NQ490_09610), garR (NQ490_09630).
- D-Glycerate <=> 2-Hydroxy-3-oxopropanoate. D-Glycerate + NADP+ <=> 2-Hydroxy-3-oxopropanoate + NADPH + H+ (R01747, EC 1.1.1.60). Catalysed by 2-hydroxy-3-oxopropionate reductase: garR.
- D-Glycerate => 2-Phospho-D-glycerate. D-Glycerate + ATP <=> 2-Phospho-D-glycerate + ADP (R08572, EC 2.7.1.165). Catalysed by glycerate 2-kinase: NQ490_09620, NQ490_10060.
- Ethylene glycol <=> Glycolaldehyde. Ethylene glycol + NAD+ <=> Glycolaldehyde + NADH + H+ (R01781, EC 1.1.1.77). Catalysed by lactaldehyde reductase: fucO (NQ490_00080).
